GMP biosynthesis in Fundulus heteroclitus

Class: Purine metabolism. Proteins placed by automatic annotation (unreviewed entries).

Sub-pathway: GMP from XMP (L-Gln route)
Step 1 of 1: GMP synthase (glutamine-hydrolyzing) (EC 6.3.5.2). Genes: ENSFHEG00000023029.1 (A0A146ZU00)
  XMP + L-glutamine + ATP + H2O = GMP + L-glutamate + AMP + diphosphate + 2 H(+) [RHEA:11680]
